Organism: Burkholderia diffusa. Proteins placed by automatic annotation (unreviewed entries).

Sub-pathway: 7,8-diaminononanoate from 8-amino-7-oxononanoate (SAM route)
Step 1 of 1: adenosylmethionine--8-amino-7-oxononanoate transaminase (EC 2.6.1.62). Genes: bioA (BDI24065_05234, A0A6P2PHZ2)
  (8S)-8-amino-7-oxononanoate + S-adenosyl-L-methionine = S-adenosyl-4-methylsulfanyl-2-oxobutanoate + (7R,8S)-7,8-diammoniononanoate [RHEA:16861]

Sub-pathway: biotin from 7,8-diaminononanoate
Step 1 of 2: dethiobiotin synthase (EC 6.3.3.3). Genes: bioD (BDI24065_05236, A0A6P2PNS5)
  (7R,8S)-7,8-diammoniononanoate + CO2 + ATP = (4R,5S)-dethiobiotin + ADP + phosphate + 3 H(+) [RHEA:15805]
Step 2 of 2: biotin synthase (EC 2.8.1.6). Genes: bioB (BDI24065_05237, A0A6P2PHV5)
  (4R,5S)-dethiobiotin + (sulfur carrier)-SH + 2 reduced [2Fe-2S]-[ferredoxin] + 2 S-adenosyl-L-methionine = (sulfur carrier)-H + biotin + 2 5'-deoxyadenosine + 2 L-methionine + 2 oxidized [2Fe-2S]-[ferredoxin] [RHEA:22060]

Not placed at a step:
Member: malonyl-[acyl-carrier protein] O-methyltransferase (EC 2.1.1.197). Genes: bioC (BDI24065_00308, A0A6P2GZU6)
  malonyl-[ACP] + S-adenosyl-L-methionine = malonyl-[ACP] methyl ester + S-adenosyl-L-homocysteine [RHEA:17105]
Member: 8-amino-7-oxononanoate synthase (EC 2.3.1.47). Genes: bioF (BDI24065_05235, A0A6P2PLQ0)
  6-carboxyhexanoyl-[ACP] + L-alanine + H(+) = (8S)-8-amino-7-oxononanoate + holo-[ACP] + CO2 [RHEA:42288]

Pathway: biotin biosynthesis (cofactor biosynthesis) in Burkholderia diffusa.
